Haecon_GEMv07 (haecon-GEM): Formation and hydrolysis of cholesterol esters
Organism: Haemonchus contortus
179 reactions and 2 genes.

1. MAR03537
   cholesterol-ester plasma pool -> 0.0001 cholesterol-ester-10,13,16,19-docosa + 0.0001 cholesterol-ester-10,13,16-docosa + 0.0001 cholesterol-ester-10-hepta + 0.0001 cholesterol-ester-11,14,17-eico + 0.0001 cholesterol-ester-11,14-eicosa + 0.0001 cholesterol-ester-11-docose + 0.0001 cholesterol-ester-11-eico + 0.0001 cholesterol-ester-12,15,18,21-tetracosa + 0.0001 cholesterol-ester-13,16,19-doco + 0.0001 cholesterol-ester-13,16-docosa + 0.0001 cholesterol-ester-13-docose + 0.0001 cholesterol-ester-13-eicose + 0.0001 cholesterol-ester-13-octade + 0.0001 cholesterol-ester-15-tetra + 0.0041 cholesterol-ester-4,7,10,13,16,19-doco + 0.0001 cholesterol-ester-4,7,10,13,16-docosa + 0.0071 cholesterol-ester-5,8,11,14,17-eico + 0.0001 cholesterol-ester-5,8,11-eico + 0.0001 cholesterol-ester-5-tetra + 0.0001 cholesterol-ester-6,9,12,15,18,21-tetra + 0.0001 cholesterol-ester-6,9,12,15,18-tetraco + 0.0001 cholesterol-ester-6,9,12,15-octa + 0.0001 cholesterol-ester-6,9-octa + 0.0001 cholesterol-ester-7,10,13,16,19-docosa + 0.0001 cholesterol-ester-7,10,13,16-docosa + 0.0406 cholesterol-ester-7-hexa + 0.0001 cholesterol-ester-7-octade + 0.0001 cholesterol-ester-7-tetrade + 0.0001 cholesterol-ester-8,11,14,17-eico + 0.0001 cholesterol-ester-8,11-eico + 0.0001 cholesterol-ester-9,12,15,18,21-tetra + 0.0001 cholesterol-ester-9,12,15,18-tetraco + 0.0001 cholesterol-ester-9-eicose + 0.0001 cholesterol-ester-9-heptade + 0.0001 cholesterol-ester-9-octa + 0.0001 cholesterol-ester-9-tetrade + 0.0518 cholesterol-ester-arach + 0.0001 cholesterol-ester-cis-vac + 0.005 cholesterol-ester-dihomo-gamma + 0.0001 cholesterol-ester-docosa + 0.0001 cholesterol-ester-eico + 0.0001 cholesterol-ester-gamma-lin + 0.0001 cholesterol-ester-heneico + 0.0001 cholesterol-ester-hepta + 0.0001 cholesterol-ester-hexacosa + 0.0001 cholesterol-ester-hexecose + 0.0001 cholesterol-ester-laur + 0.5254 cholesterol-ester-lin + 0.0061 cholesterol-ester-linolen + 0.0081 cholesterol-ester-myrist + 0.0001 cholesterol-ester-nanode + 0.1958 cholesterol-ester-ol + 0.138 cholesterol-ester-palm + 0.0001 cholesterol-ester-palmn + 0.0001 cholesterol-ester-penta + 0.0132 cholesterol-ester-stea + 0.0001 cholesterol-ester-tetraco + 0.0001 cholesterol-ester-trico + 0.0001 cholesterol-ester-tridec  (lysosome)

2. Steryl-ester acylhydrolase (MAR03584)
   cholesterol-ester-10,13,16,19-docosa + H2O -> 10,13,16,19-docosatetraenoic acid + cholesterol + H+  (lysosome)
   Genes: V3C99_014168

3. Steryl-ester acylhydrolase (MAR03596)
   cholesterol-ester-10,13,16-docosa + H2O -> 10,13,16-docosatriynoic acid + cholesterol + H+  (lysosome)
   Genes: V3C99_014168

4. Steryl-ester acylhydrolase (MAR03549)
   cholesterol-ester-10-hepta + H2O -> (10Z)-heptadecenoic acid + cholesterol + H+  (lysosome)
   Genes: V3C99_014168

5. Steryl-ester acylhydrolase (MAR03582)
   cholesterol-ester-11,14,17-eico + H2O -> (11Z,14Z,17Z)-eicosatrienoic acid + cholesterol + H+  (lysosome)
   Genes: V3C99_014168

6. Steryl-ester acylhydrolase (MAR03594)
   cholesterol-ester-11,14-eicosa + H2O -> (11Z,14Z)-eicosadienoic acid + cholesterol + H+  (lysosome)
   Genes: V3C99_014168

7. Steryl-ester acylhydrolase (MAR03568)
   cholesterol-ester-11-docose + H2O -> cholesterol + cis-cetoleic acid + H+  (lysosome)
   Genes: V3C99_014168

8. Steryl-ester acylhydrolase (MAR03561)
   cholesterol-ester-11-eico + H2O -> cholesterol + cis-gondoic acid + H+  (lysosome)
   Genes: V3C99_014168

9. Steryl-ester acylhydrolase (MAR03585)
   cholesterol-ester-12,15,18,21-tetracosa + H2O -> 12,15,18,21-tetracosatetraenoic acid + cholesterol + H+  (lysosome)
   Genes: V3C99_014168

10. Steryl-ester acylhydrolase (MAR03583)
   cholesterol-ester-13,16,19-doco + H2O -> 13,16,19-docosatrienoic acid + cholesterol + H+  (lysosome)
   Genes: V3C99_014168

11. Steryl-ester acylhydrolase (MAR03595)
   cholesterol-ester-13,16-docosa + H2O -> (13Z,16Z)-docosadienoic acid + cholesterol + H+  (lysosome)
   Genes: V3C99_014168

12. Steryl-ester acylhydrolase (MAR03567)
   cholesterol-ester-13-docose + H2O -> cholesterol + cis-erucic acid + H+  (lysosome)
   Genes: V3C99_014168

13. Steryl-ester acylhydrolase (MAR03560)
   cholesterol-ester-13-eicose + H2O -> (13Z)-eicosenoic acid + cholesterol + H+  (lysosome)
   Genes: V3C99_014168

14. Steryl-ester acylhydrolase (MAR03553)
   cholesterol-ester-13-octade + H2O -> (13Z)-octadecenoic acid + cholesterol + H+  (lysosome)
   Genes: V3C99_014168

15. Steryl-ester acylhydrolase (MAR03571)
   cholesterol-ester-15-tetra + H2O -> cholesterol + H+ + nervonic acid  (lysosome)
   Genes: V3C99_014168

16. Steryl-ester acylhydrolase (MAR03581)
   cholesterol-ester-4,7,10,13,16,19-doco + H2O -> cholesterol + DHA + H+  (lysosome)
   Genes: V3C99_014168

17. Steryl-ester acylhydrolase (MAR03593)
   cholesterol-ester-4,7,10,13,16-docosa + H2O -> (4Z,7Z,10Z,13Z,16Z)-DPA + cholesterol + H+  (lysosome)
   Genes: V3C99_014168

18. Steryl-ester acylhydrolase (MAR03577)
   cholesterol-ester-5,8,11,14,17-eico + H2O -> cholesterol + EPA + H+  (lysosome)
   Genes: V3C99_014168

19. Steryl-ester acylhydrolase (MAR03564)
   cholesterol-ester-5,8,11-eico + H2O -> cholesterol + H+ + mead acid  (lysosome)
   Genes: V3C99_014168

20. Steryl-ester acylhydrolase (MAR03543)
   cholesterol-ester-5-tetra + H2O -> cholesterol + H+ + physeteric acid  (lysosome)
   Genes: V3C99_014168

21. Steryl-ester acylhydrolase (MAR03580)
   cholesterol-ester-6,9,12,15,18,21-tetra + H2O -> (6Z,9Z,12Z,15Z,18Z,21Z)-THA + cholesterol + H+  (lysosome)
   Genes: V3C99_014168

22. Steryl-ester acylhydrolase (MAR03592)
   cholesterol-ester-6,9,12,15,18-tetraco + H2O -> (6Z,9Z,12Z,15Z,18Z)-TPA + cholesterol + H+  (lysosome)
   Genes: V3C99_014168

23. Steryl-ester acylhydrolase (MAR03575)
   cholesterol-ester-6,9,12,15-octa + H2O -> cholesterol + H+ + stearidonic acid  (lysosome)
   Genes: V3C99_014168

24. Steryl-ester acylhydrolase (MAR03557)
   cholesterol-ester-6,9-octa + H2O -> (6Z,9Z)-octadecadienoic acid + cholesterol + H+  (lysosome)
   Genes: V3C99_014168

25. Steryl-ester acylhydrolase (MAR03578)
   cholesterol-ester-7,10,13,16,19-docosa + H2O -> cholesterol + DPA + H+  (lysosome)
   Genes: V3C99_014168

26. Steryl-ester acylhydrolase (MAR03590)
   cholesterol-ester-7,10,13,16-docosa + H2O -> adrenic acid + cholesterol + H+  (lysosome)
   Genes: V3C99_014168

27. Steryl-ester acylhydrolase (MAR03546)
   cholesterol-ester-7-hexa + H2O -> 7-palmitoleic acid + cholesterol + H+  (lysosome)
   Genes: V3C99_014168

28. Steryl-ester acylhydrolase (MAR03556)
   cholesterol-ester-7-octade + H2O -> (7Z)-octadecenoic acid + cholesterol + H+  (lysosome)
   Genes: V3C99_014168

29. Steryl-ester acylhydrolase (MAR03542)
   cholesterol-ester-7-tetrade + H2O -> (7Z)-tetradecenoic acid + cholesterol + H+  (lysosome)
   Genes: V3C99_014168

30. Steryl-ester acylhydrolase (MAR03576)
   cholesterol-ester-8,11,14,17-eico + H2O -> cholesterol + H+ + omega-3-arachidonic acid  (lysosome)
   Genes: V3C99_014168

31. Steryl-ester acylhydrolase (MAR03563)
   cholesterol-ester-8,11-eico + H2O -> 8,11-eicosadienoic acid + cholesterol + H+  (lysosome)
   Genes: V3C99_014168

32. Steryl-ester acylhydrolase (MAR03579)
   cholesterol-ester-9,12,15,18,21-tetra + H2O -> (9Z,12Z,15Z,18Z,21Z)-TPA + cholesterol + H+  (lysosome)
   Genes: V3C99_014168

33. Steryl-ester acylhydrolase (MAR03591)
   cholesterol-ester-9,12,15,18-tetraco + H2O -> (9Z,12Z,15Z,18Z)-TTA + cholesterol + H+  (lysosome)
   Genes: V3C99_014168

34. Steryl-ester acylhydrolase (MAR03562)
   cholesterol-ester-9-eicose + H2O -> 9-eicosenoic acid + cholesterol + H+  (lysosome)
   Genes: V3C99_014168

35. Steryl-ester acylhydrolase (MAR03550)
   cholesterol-ester-9-heptade + H2O -> 9-heptadecylenic acid + cholesterol + H+  (lysosome)
   Genes: V3C99_014168

36. Steryl-ester acylhydrolase (MAR03555)
   cholesterol-ester-9-octa + H2O -> cholesterol + elaidate + H+  (lysosome)
   Genes: V3C99_014168

37. Steryl-ester acylhydrolase (MAR03541)
   cholesterol-ester-9-tetrade + H2O -> (9E)-tetradecenoic acid + cholesterol + H+  (lysosome)
   Genes: V3C99_014168

38. Steryl-ester acylhydrolase (MAR03589)
   cholesterol-ester-arach + H2O -> arachidonate + cholesterol + H+  (lysosome)
   Genes: V3C99_014168
   Evidence: PMID 11230747, 8112342

39. Steryl-ester acylhydrolase (MAR03554)
   cholesterol-ester-cis-vac + H2O -> cholesterol + cis-vaccenic acid + H+  (lysosome)
   Genes: V3C99_014168

40. Steryl-ester acylhydrolase (MAR03588)
   cholesterol-ester-dihomo-gamma + H2O -> cholesterol + dihomo-gamma-linolenate + H+  (lysosome)
   Genes: V3C99_014168

41. Steryl-ester acylhydrolase (MAR03566)
   cholesterol-ester-docosa + H2O -> behenic acid + cholesterol + H+  (lysosome)
   Genes: V3C99_014168

42. Steryl-ester acylhydrolase (MAR03559)
   cholesterol-ester-eico + H2O -> cholesterol + eicosanoate + H+  (lysosome)
   Genes: V3C99_014168

43. Steryl-ester acylhydrolase (MAR03587)
   cholesterol-ester-gamma-lin + H2O -> cholesterol + gamma-linolenate + H+  (lysosome)
   Genes: V3C99_014168

44. Steryl-ester acylhydrolase (MAR03565)
   cholesterol-ester-heneico + H2O -> cholesterol + H+ + heneicosanoic acid  (lysosome)
   Genes: V3C99_014168

45. Steryl-ester acylhydrolase (MAR03548)
   cholesterol-ester-hepta + H2O -> cholesterol + H+ + margaric acid  (lysosome)
   Genes: V3C99_014168

46. Steryl-ester acylhydrolase (MAR03572)
   cholesterol-ester-hexacosa + H2O -> cerotic acid + cholesterol + H+  (lysosome)
   Genes: V3C99_014168

47. Steryl-ester acylhydrolase (MAR03573)
   cholesterol-ester-hexecose + H2O -> cholesterol + H+ + ximenic acid  (lysosome)
   Genes: V3C99_014168

48. Steryl-ester acylhydrolase (MAR03538)
   cholesterol-ester-laur + H2O -> cholesterol + H+ + lauric acid  (lysosome)
   Genes: V3C99_014168

49. Steryl-ester acylhydrolase (MAR03586)
   cholesterol-ester-lin + H2O -> cholesterol + H+ + linoleate  (lysosome)
   Genes: V3C99_014168
   Evidence: PMID 11230747, 8112342

50. Steryl-ester acylhydrolase (MAR03574)
   cholesterol-ester-linolen + H2O -> cholesterol + H+ + linolenate  (lysosome)
   Genes: V3C99_014168

51. Steryl-ester acylhydrolase (MAR03540)
   cholesterol-ester-myrist + H2O -> cholesterol + H+ + myristic acid  (lysosome)
   Genes: V3C99_014168

52. MAR03622
   cholesterol-ester plasma pool <-> 0.0001 cholesterol-ester-10,13,16,19-docosa + 0.0001 cholesterol-ester-10,13,16-docosa + 0.0001 cholesterol-ester-10-hepta + 0.0001 cholesterol-ester-11,14,17-eico + 0.0001 cholesterol-ester-11,14-eicosa + 0.0001 cholesterol-ester-11-docose + 0.0001 cholesterol-ester-11-eico + 0.0001 cholesterol-ester-12,15,18,21-tetracosa + 0.0001 cholesterol-ester-13,16,19-doco + 0.0001 cholesterol-ester-13,16-docosa + 0.0001 cholesterol-ester-13-docose + 0.0001 cholesterol-ester-13-eicose + 0.0001 cholesterol-ester-13-octade + 0.0001 cholesterol-ester-15-tetra + 0.0041 cholesterol-ester-4,7,10,13,16,19-doco + 0.0001 cholesterol-ester-4,7,10,13,16-docosa + 0.0071 cholesterol-ester-5,8,11,14,17-eico + 0.0001 cholesterol-ester-5,8,11-eico + 0.0001 cholesterol-ester-5-tetra + 0.0001 cholesterol-ester-6,9,12,15,18,21-tetra + 0.0001 cholesterol-ester-6,9,12,15,18-tetraco + 0.0001 cholesterol-ester-6,9,12,15-octa + 0.0001 cholesterol-ester-6,9-octa + 0.0001 cholesterol-ester-7,10,13,16,19-docosa + 0.0001 cholesterol-ester-7,10,13,16-docosa + 0.0406 cholesterol-ester-7-hexa + 0.0001 cholesterol-ester-7-octade + 0.0001 cholesterol-ester-7-tetrade + 0.0001 cholesterol-ester-8,11,14,17-eico + 0.0001 cholesterol-ester-8,11-eico + 0.0001 cholesterol-ester-9,12,15,18,21-tetra + 0.0001 cholesterol-ester-9,12,15,18-tetraco + 0.0001 cholesterol-ester-9-eicose + 0.0001 cholesterol-ester-9-heptade + 0.0001 cholesterol-ester-9-octa + 0.0001 cholesterol-ester-9-tetrade + 0.0518 cholesterol-ester-arach + 0.0001 cholesterol-ester-cis-vac + 0.005 cholesterol-ester-dihomo-gamma + 0.0001 cholesterol-ester-docosa + 0.0001 cholesterol-ester-eico + 0.0001 cholesterol-ester-gamma-lin + 0.0001 cholesterol-ester-heneico + 0.0001 cholesterol-ester-hepta + 0.0001 cholesterol-ester-hexacosa + 0.0001 cholesterol-ester-hexecose + 0.0001 cholesterol-ester-laur + 0.5254 cholesterol-ester-lin + 0.0061 cholesterol-ester-linolen + 0.0081 cholesterol-ester-myrist + 0.0001 cholesterol-ester-nanode + 0.1958 cholesterol-ester-ol + 0.138 cholesterol-ester-palm + 0.0001 cholesterol-ester-palmn + 0.0001 cholesterol-ester-penta + 0.0132 cholesterol-ester-stea + 0.0001 cholesterol-ester-tetraco + 0.0001 cholesterol-ester-trico + 0.0001 cholesterol-ester-tridec  (endoplasmic reticulum)

53. Steryl-ester acylhydrolase (MAR03730)
   cholesterol-ester-10,13,16,19-docosa + H2O -> 10,13,16,19-docosatetraenoic acid + cholesterol + H+  (endoplasmic reticulum)
   Genes: V3C99_014168

54. Acyl-CoA:cholesterol O-acyltransferase (MAR03625)
   cholesterol + lauroyl-CoA -> cholesterol-ester-laur + CoA  (endoplasmic reticulum)
   Genes: V3C99_004758

55. Steryl-ester acylhydrolase (MAR03684)
   cholesterol-ester-laur + H2O -> cholesterol + H+ + lauric acid  (endoplasmic reticulum)
   Genes: V3C99_014168

56. Acyl-CoA:cholesterol O-acyltransferase (MAR03626)
   cholesterol + tridecanoyl-CoA -> cholesterol-ester-tridec + CoA  (endoplasmic reticulum)
   Genes: V3C99_004758

57. Steryl-ester acylhydrolase (MAR03685)
   cholesterol-ester-tridec + H2O -> cholesterol + H+ + tridecylic acid  (endoplasmic reticulum)
   Genes: V3C99_014168

58. Acyl-CoA:cholesterol O-acyltransferase (MAR03627)
   cholesterol + myristoyl-CoA -> cholesterol-ester-myrist + CoA  (endoplasmic reticulum)
   Genes: V3C99_004758

59. Steryl-ester acylhydrolase (MAR03686)
   cholesterol-ester-myrist + H2O -> cholesterol + H+ + myristic acid  (endoplasmic reticulum)
   Genes: V3C99_014168

60. Acyl-CoA:cholesterol O-acyltransferase (MAR03628)
   (9E)-tetradecenoyl-CoA + cholesterol -> cholesterol-ester-9-tetrade + CoA  (endoplasmic reticulum)
   Genes: V3C99_004758

61. Steryl-ester acylhydrolase (MAR03687)
   cholesterol-ester-9-tetrade + H2O -> (9E)-tetradecenoic acid + cholesterol + H+  (endoplasmic reticulum)
   Genes: V3C99_014168

62. Acyl-CoA:cholesterol O-acyltransferase (MAR03629)
   (7Z)-tetradecenoyl-CoA + cholesterol -> cholesterol-ester-7-tetrade + CoA  (endoplasmic reticulum)
   Genes: V3C99_004758

63. Steryl-ester acylhydrolase (MAR03688)
   cholesterol-ester-7-tetrade + H2O -> (7Z)-tetradecenoic acid + cholesterol + H+  (endoplasmic reticulum)
   Genes: V3C99_014168

64. Acyl-CoA:cholesterol O-acyltransferase (MAR03630)
   5-tetradecenoyl-CoA + cholesterol -> cholesterol-ester-5-tetra + CoA  (endoplasmic reticulum)
   Genes: V3C99_004758

65. Steryl-ester acylhydrolase (MAR03689)
   cholesterol-ester-5-tetra + H2O -> cholesterol + H+ + physeteric acid  (endoplasmic reticulum)
   Genes: V3C99_014168

66. Acyl-CoA:cholesterol O-acyltransferase (MAR03631)
   cholesterol + pentadecanoyl-CoA -> cholesterol-ester-penta + CoA  (endoplasmic reticulum)
   Genes: V3C99_004758

67. Steryl-ester acylhydrolase (MAR03690)
   cholesterol-ester-penta + H2O -> cholesterol + H+ + pentadecylic acid  (endoplasmic reticulum)
   Genes: V3C99_014168

68. Acyl-CoA:cholesterol O-acyltransferase (MAR03632)
   cholesterol + palmitoyl-CoA -> cholesterol-ester-palm + CoA  (endoplasmic reticulum)
   Genes: V3C99_004758
   Evidence: PMID 2760547, 7822296, 9242919

69. Steryl-ester acylhydrolase (MAR03691)
   cholesterol-ester-palm + H2O -> cholesterol + H+ + palmitate  (endoplasmic reticulum)
   Genes: V3C99_014168
   Evidence: PMID 11230747, 8112342

70. Acyl-CoA:cholesterol O-acyltransferase (MAR03633)
   7-hexadecenoyl-CoA + cholesterol -> cholesterol-ester-7-hexa + CoA  (endoplasmic reticulum)
   Genes: V3C99_004758

71. Steryl-ester acylhydrolase (MAR03692)
   cholesterol-ester-7-hexa + H2O -> 7-palmitoleic acid + cholesterol + H+  (endoplasmic reticulum)
   Genes: V3C99_014168

72. Acyl-CoA:cholesterol O-acyltransferase (MAR03634)
   cholesterol + palmitoleoyl-CoA -> cholesterol-ester-palmn + CoA  (endoplasmic reticulum)
   Genes: V3C99_004758
   Evidence: PMID 2760547, 7822296, 9242919

73. Steryl-ester acylhydrolase (MAR03693)
   cholesterol-ester-palmn + H2O -> cholesterol + H+ + palmitolate  (endoplasmic reticulum)
   Genes: V3C99_014168
   Evidence: PMID 11230747, 8112342

74. Acyl-CoA:cholesterol O-acyltransferase (MAR03635)
   cholesterol + heptadecanoyl-CoA -> cholesterol-ester-hepta + CoA  (endoplasmic reticulum)
   Genes: V3C99_004758

75. Steryl-ester acylhydrolase (MAR03694)
   cholesterol-ester-hepta + H2O -> cholesterol + H+ + margaric acid  (endoplasmic reticulum)
   Genes: V3C99_014168

76. Acyl-CoA:cholesterol O-acyltransferase (MAR03636)
   (10Z)-heptadecenoyl-CoA + cholesterol -> cholesterol-ester-10-hepta + CoA  (endoplasmic reticulum)
   Genes: V3C99_004758

77. Steryl-ester acylhydrolase (MAR03695)
   cholesterol-ester-10-hepta + H2O -> (10Z)-heptadecenoic acid + cholesterol + H+  (endoplasmic reticulum)
   Genes: V3C99_014168

78. Acyl-CoA:cholesterol O-acyltransferase (MAR03637)
   9-heptadecenoyl-CoA + cholesterol -> cholesterol-ester-9-heptade + CoA  (endoplasmic reticulum)
   Genes: V3C99_004758

79. Steryl-ester acylhydrolase (MAR03696)
   cholesterol-ester-9-heptade + H2O -> 9-heptadecylenic acid + cholesterol + H+  (endoplasmic reticulum)
   Genes: V3C99_014168

80. Acyl-CoA:cholesterol O-acyltransferase (MAR03638)
   cholesterol + stearoyl-CoA -> cholesterol-ester-stea + CoA  (endoplasmic reticulum)
   Genes: V3C99_004758
   Evidence: PMID 2760547, 7822296, 9242919

81. Steryl-ester acylhydrolase (MAR03697)
   cholesterol-ester-stea + H2O -> cholesterol + H+ + stearate  (endoplasmic reticulum)
   Genes: V3C99_014168
   Evidence: PMID 11230747, 8112342

82. Acyl-CoA:cholesterol O-acyltransferase (MAR03639)
   (13Z)-octadecenoyl-CoA + cholesterol -> cholesterol-ester-13-octade + CoA  (endoplasmic reticulum)
   Genes: V3C99_004758

83. Steryl-ester acylhydrolase (MAR03698)
   cholesterol-ester-13-octade + H2O -> (13Z)-octadecenoic acid + cholesterol + H+  (endoplasmic reticulum)
   Genes: V3C99_014168

84. Acyl-CoA:cholesterol O-acyltransferase (MAR03640)
   cholesterol + cis-vaccenoyl-CoA -> cholesterol-ester-cis-vac + CoA  (endoplasmic reticulum)
   Genes: V3C99_004758

85. Steryl-ester acylhydrolase (MAR03699)
   cholesterol-ester-cis-vac + H2O -> cholesterol + cis-vaccenic acid + H+  (endoplasmic reticulum)
   Genes: V3C99_014168

86. Acyl-CoA:cholesterol O-acyltransferase (MAR03641)
   cholesterol + oleoyl-CoA -> cholesterol-ester-ol + CoA  (endoplasmic reticulum)
   Genes: V3C99_004758
   Evidence: PMID 2760547, 7822296, 9242919

87. Steryl-ester acylhydrolase (MAR03700)
   cholesterol-ester-ol + H2O -> cholesterol + H+ + oleate  (endoplasmic reticulum)
   Genes: V3C99_014168
   Evidence: PMID 11230747, 8112342

88. Acyl-CoA:cholesterol O-acyltransferase (MAR03642)
   (9E)-octadecenoyl-CoA + cholesterol -> cholesterol-ester-9-octa + CoA  (endoplasmic reticulum)
   Genes: V3C99_004758

89. Steryl-ester acylhydrolase (MAR03701)
   cholesterol-ester-9-octa + H2O -> cholesterol + elaidate + H+  (endoplasmic reticulum)
   Genes: V3C99_014168

90. Acyl-CoA:cholesterol O-acyltransferase (MAR03643)
   (7Z)-octadecenoyl-CoA + cholesterol -> cholesterol-ester-7-octade + CoA  (endoplasmic reticulum)
   Genes: V3C99_004758

91. Steryl-ester acylhydrolase (MAR03702)
   cholesterol-ester-7-octade + H2O -> (7Z)-octadecenoic acid + cholesterol + H+  (endoplasmic reticulum)
   Genes: V3C99_014168

92. Acyl-CoA:cholesterol O-acyltransferase (MAR03644)
   (6Z,9Z)-octadecadienoyl-CoA + cholesterol -> cholesterol-ester-6,9-octa + CoA  (endoplasmic reticulum)
   Genes: V3C99_004758

93. Steryl-ester acylhydrolase (MAR03703)
   cholesterol-ester-6,9-octa + H2O -> (6Z,9Z)-octadecadienoic acid + cholesterol + H+  (endoplasmic reticulum)
   Genes: V3C99_014168

94. Acyl-CoA:cholesterol O-acyltransferase (MAR03645)
   cholesterol + nonadecanoyl-CoA -> cholesterol-ester-nanode + CoA  (endoplasmic reticulum)
   Genes: V3C99_004758

95. Steryl-ester acylhydrolase (MAR03704)
   cholesterol-ester-nanode + H2O -> cholesterol + H+ + nonadecylic acid  (endoplasmic reticulum)
   Genes: V3C99_014168

96. Acyl-CoA:cholesterol O-acyltransferase (MAR03646)
   cholesterol + eicosanoyl-CoA -> cholesterol-ester-eico + CoA  (endoplasmic reticulum)
   Genes: V3C99_004758

97. Steryl-ester acylhydrolase (MAR03705)
   cholesterol-ester-eico + H2O -> cholesterol + eicosanoate + H+  (endoplasmic reticulum)
   Genes: V3C99_014168

98. Acyl-CoA:cholesterol O-acyltransferase (MAR03647)
   (13Z)-eicosenoyl-CoA + cholesterol -> cholesterol-ester-13-eicose + CoA  (endoplasmic reticulum)
   Genes: V3C99_004758

99. Steryl-ester acylhydrolase (MAR03706)
   cholesterol-ester-13-eicose + H2O -> (13Z)-eicosenoic acid + cholesterol + H+  (endoplasmic reticulum)
   Genes: V3C99_014168

100. Acyl-CoA:cholesterol O-acyltransferase (MAR03648)
   (11Z)-eicosenoyl-CoA + cholesterol -> cholesterol-ester-11-eico + CoA  (endoplasmic reticulum)
   Genes: V3C99_004758

101. Steryl-ester acylhydrolase (MAR03707)
   cholesterol-ester-11-eico + H2O -> cholesterol + cis-gondoic acid + H+  (endoplasmic reticulum)
   Genes: V3C99_014168

102. Acyl-CoA:cholesterol O-acyltransferase (MAR03649)
   9-eicosenoyl-CoA + cholesterol -> cholesterol-ester-9-eicose + CoA  (endoplasmic reticulum)
   Genes: V3C99_004758

103. Steryl-ester acylhydrolase (MAR03708)
   cholesterol-ester-9-eicose + H2O -> 9-eicosenoic acid + cholesterol + H+  (endoplasmic reticulum)
   Genes: V3C99_014168

104. Acyl-CoA:cholesterol O-acyltransferase (MAR03650)
   (8Z,11Z)-eicosadienoyl-CoA + cholesterol -> cholesterol-ester-8,11-eico + CoA  (endoplasmic reticulum)
   Genes: V3C99_004758

105. Steryl-ester acylhydrolase (MAR03709)
   cholesterol-ester-8,11-eico + H2O -> 8,11-eicosadienoic acid + cholesterol + H+  (endoplasmic reticulum)
   Genes: V3C99_014168

106. Acyl-CoA:cholesterol O-acyltransferase (MAR03651)
   (5Z,8Z,11Z)-eicosatrienoyl-CoA + cholesterol -> cholesterol-ester-5,8,11-eico + CoA  (endoplasmic reticulum)
   Genes: V3C99_004758

107. Steryl-ester acylhydrolase (MAR03710)
   cholesterol-ester-5,8,11-eico + H2O -> cholesterol + H+ + mead acid  (endoplasmic reticulum)
   Genes: V3C99_014168

108. Acyl-CoA:cholesterol O-acyltransferase (MAR03652)
   cholesterol + heneicosanoyl-CoA -> cholesterol-ester-heneico + CoA  (endoplasmic reticulum)
   Genes: V3C99_004758

109. Steryl-ester acylhydrolase (MAR03711)
   cholesterol-ester-heneico + H2O -> cholesterol + H+ + heneicosanoic acid  (endoplasmic reticulum)
   Genes: V3C99_014168

110. Acyl-CoA:cholesterol O-acyltransferase (MAR03653)
   cholesterol + docosanoyl-CoA -> cholesterol-ester-docosa + CoA  (endoplasmic reticulum)
   Genes: V3C99_004758

111. Steryl-ester acylhydrolase (MAR03712)
   cholesterol-ester-docosa + H2O -> behenic acid + cholesterol + H+  (endoplasmic reticulum)
   Genes: V3C99_014168

112. Acyl-CoA:cholesterol O-acyltransferase (MAR03654)
   (13Z)-docosenoyl-CoA + cholesterol -> cholesterol-ester-13-docose + CoA  (endoplasmic reticulum)
   Genes: V3C99_004758

113. Steryl-ester acylhydrolase (MAR03713)
   cholesterol-ester-13-docose + H2O -> cholesterol + cis-erucic acid + H+  (endoplasmic reticulum)
   Genes: V3C99_014168

114. Acyl-CoA:cholesterol O-acyltransferase (MAR03655)
   (11Z)-docosenoyl-CoA + cholesterol -> cholesterol-ester-11-docose + CoA  (endoplasmic reticulum)
   Genes: V3C99_004758

115. Steryl-ester acylhydrolase (MAR03714)
   cholesterol-ester-11-docose + H2O -> cholesterol + cis-cetoleic acid + H+  (endoplasmic reticulum)
   Genes: V3C99_014168

116. Acyl-CoA:cholesterol O-acyltransferase (MAR03656)
   cholesterol + tricosanoyl-CoA -> cholesterol-ester-trico + CoA  (endoplasmic reticulum)
   Genes: V3C99_004758

117. Steryl-ester acylhydrolase (MAR03715)
   cholesterol-ester-trico + H2O -> cholesterol + H+ + tricosanoic acid  (endoplasmic reticulum)
   Genes: V3C99_014168

118. Acyl-CoA:cholesterol O-acyltransferase (MAR03657)
   cholesterol + tetracosanoyl-CoA -> cholesterol-ester-tetraco + CoA  (endoplasmic reticulum)
   Genes: V3C99_004758

119. Steryl-ester acylhydrolase (MAR03716)
   cholesterol-ester-tetraco + H2O -> cholesterol + H+ + lignocerate  (endoplasmic reticulum)
   Genes: V3C99_014168

120. Acyl-CoA:cholesterol O-acyltransferase (MAR03658)
   (15Z)-tetracosenoyl-CoA + cholesterol -> cholesterol-ester-15-tetra + CoA  (endoplasmic reticulum)
   Genes: V3C99_004758

121. Steryl-ester acylhydrolase (MAR03717)
   cholesterol-ester-15-tetra + H2O -> cholesterol + H+ + nervonic acid  (endoplasmic reticulum)
   Genes: V3C99_014168

122. Acyl-CoA:cholesterol O-acyltransferase (MAR03659)
   cholesterol + hexacosanoyl-CoA -> cholesterol-ester-hexacosa + CoA  (endoplasmic reticulum)
   Genes: V3C99_004758

123. Steryl-ester acylhydrolase (MAR03718)
   cholesterol-ester-hexacosa + H2O -> cerotic acid + cholesterol + H+  (endoplasmic reticulum)
   Genes: V3C99_014168

124. Acyl-CoA:cholesterol O-acyltransferase (MAR03660)
   cholesterol + hexacosenoyl-CoA -> cholesterol-ester-hexecose + CoA  (endoplasmic reticulum)
   Genes: V3C99_004758

125. Steryl-ester acylhydrolase (MAR03719)
   cholesterol-ester-hexecose + H2O -> cholesterol + H+ + ximenic acid  (endoplasmic reticulum)
   Genes: V3C99_014168

126. Acyl-CoA:cholesterol O-acyltransferase (MAR03661)
   cholesterol + linolenoyl-CoA -> cholesterol-ester-linolen + CoA  (endoplasmic reticulum)
   Genes: V3C99_004758
   Evidence: PMID 2760547, 7822296, 9242919

127. Steryl-ester acylhydrolase (MAR03720)
   cholesterol-ester-linolen + H2O -> cholesterol + H+ + linolenate  (endoplasmic reticulum)
   Genes: V3C99_014168
   Evidence: PMID 11230747, 8112342

128. Acyl-CoA:cholesterol O-acyltransferase (MAR03662)
   (6Z,9Z,12Z,15Z)-octadecatetraenoyl-CoA + cholesterol -> cholesterol-ester-6,9,12,15-octa + CoA  (endoplasmic reticulum)
   Genes: V3C99_004758

129. Steryl-ester acylhydrolase (MAR03721)
   cholesterol-ester-6,9,12,15-octa + H2O -> cholesterol + H+ + stearidonic acid  (endoplasmic reticulum)
   Genes: V3C99_014168

130. Acyl-CoA:cholesterol O-acyltransferase (MAR03663)
   (8Z,11Z,14Z,17Z)-eicosatetraenoyl-CoA + cholesterol -> cholesterol-ester-8,11,14,17-eico + CoA  (endoplasmic reticulum)
   Genes: V3C99_004758

131. Steryl-ester acylhydrolase (MAR03722)
   cholesterol-ester-8,11,14,17-eico + H2O -> cholesterol + H+ + omega-3-arachidonic acid  (endoplasmic reticulum)
   Genes: V3C99_014168

132. Acyl-CoA:cholesterol O-acyltransferase (MAR03664)
   (5Z,8Z,11Z,14Z,17Z)-eicosapentaenoyl-CoA + cholesterol -> cholesterol-ester-5,8,11,14,17-eico + CoA  (endoplasmic reticulum)
   Genes: V3C99_004758

133. Steryl-ester acylhydrolase (MAR03723)
   cholesterol-ester-5,8,11,14,17-eico + H2O -> cholesterol + EPA + H+  (endoplasmic reticulum)
   Genes: V3C99_014168

134. Acyl-CoA:cholesterol O-acyltransferase (MAR03665)
   (7Z,10Z,13Z,16Z,19Z)-docosapentaenoyl-CoA + cholesterol -> cholesterol-ester-7,10,13,16,19-docosa + CoA  (endoplasmic reticulum)
   Genes: V3C99_004758

135. Steryl-ester acylhydrolase (MAR03724)
   cholesterol-ester-7,10,13,16,19-docosa + H2O -> cholesterol + DPA + H+  (endoplasmic reticulum)
   Genes: V3C99_014168

136. Acyl-CoA:cholesterol O-acyltransferase (MAR03666)
   (9Z,12Z,15Z,18Z,21Z)-tetracosapentaenoyl-CoA + cholesterol -> cholesterol-ester-9,12,15,18,21-tetra + CoA  (endoplasmic reticulum)
   Genes: V3C99_004758

137. Steryl-ester acylhydrolase (MAR03725)
   cholesterol-ester-9,12,15,18,21-tetra + H2O -> (9Z,12Z,15Z,18Z,21Z)-TPA + cholesterol + H+  (endoplasmic reticulum)
   Genes: V3C99_014168

138. Acyl-CoA:cholesterol O-acyltransferase (MAR03667)
   (6Z,9Z,12Z,15Z,18Z,21Z)-tetracosahexaenoyl-CoA + cholesterol -> cholesterol-ester-6,9,12,15,18,21-tetra + CoA  (endoplasmic reticulum)
   Genes: V3C99_004758

139. Steryl-ester acylhydrolase (MAR03726)
   cholesterol-ester-6,9,12,15,18,21-tetra + H2O -> (6Z,9Z,12Z,15Z,18Z,21Z)-THA + cholesterol + H+  (endoplasmic reticulum)
   Genes: V3C99_014168

140. Acyl-CoA:cholesterol O-acyltransferase (MAR03668)
   (4Z,7Z,10Z,13Z,16Z,19Z)-docosahexaenoyl-CoA + cholesterol -> cholesterol-ester-4,7,10,13,16,19-doco + CoA  (endoplasmic reticulum)
   Genes: V3C99_004758

141. Steryl-ester acylhydrolase (MAR03727)
   cholesterol-ester-4,7,10,13,16,19-doco + H2O -> cholesterol + DHA + H+  (endoplasmic reticulum)
   Genes: V3C99_014168

142. Acyl-CoA:cholesterol O-acyltransferase (MAR03669)
   (11Z,14Z,17Z)-eicosatrienoyl-CoA + cholesterol -> cholesterol-ester-11,14,17-eico + CoA  (endoplasmic reticulum)
   Genes: V3C99_004758

143. Steryl-ester acylhydrolase (MAR03728)
   cholesterol-ester-11,14,17-eico + H2O -> (11Z,14Z,17Z)-eicosatrienoic acid + cholesterol + H+  (endoplasmic reticulum)
   Genes: V3C99_014168

144. Acyl-CoA:cholesterol O-acyltransferase (MAR03670)
   13,16,19-docosatrienoyl-CoA + cholesterol -> cholesterol-ester-13,16,19-doco + CoA  (endoplasmic reticulum)
   Genes: V3C99_004758

145. Steryl-ester acylhydrolase (MAR03729)
   cholesterol-ester-13,16,19-doco + H2O -> 13,16,19-docosatrienoic acid + cholesterol + H+  (endoplasmic reticulum)
   Genes: V3C99_014168

146. Acyl-CoA:cholesterol O-acyltransferase (MAR03671)
   10,13,16,19-docosatetraenoyl-CoA + cholesterol -> cholesterol-ester-10,13,16,19-docosa + CoA  (endoplasmic reticulum)
   Genes: V3C99_004758

147. Acyl-CoA:cholesterol O-acyltransferase (MAR03672)
   12,15,18,21-tetracosatetraenoyl-CoA + cholesterol -> cholesterol-ester-12,15,18,21-tetracosa + CoA  (endoplasmic reticulum)
   Genes: V3C99_004758

148. Steryl-ester acylhydrolase (MAR03731)
   cholesterol-ester-12,15,18,21-tetracosa + H2O -> 12,15,18,21-tetracosatetraenoic acid + cholesterol + H+  (endoplasmic reticulum)
   Genes: V3C99_014168

149. Acyl-CoA:cholesterol O-acyltransferase (MAR03673)
   cholesterol + linoleoyl-CoA -> cholesterol-ester-lin + CoA  (endoplasmic reticulum)
   Genes: V3C99_004758
   Evidence: PMID 2760547, 7822296, 9242919

150. Steryl-ester acylhydrolase (MAR03732)
   cholesterol-ester-lin + H2O -> cholesterol + H+ + linoleate  (endoplasmic reticulum)
   Genes: V3C99_014168
   Evidence: PMID 11230747, 8112342

151. Acyl-CoA:cholesterol O-acyltransferase (MAR03674)
   cholesterol + gamma-linolenoyl-CoA -> cholesterol-ester-gamma-lin + CoA  (endoplasmic reticulum)
   Genes: V3C99_004758
   Evidence: PMID 2760547, 7822296, 9242919

152. Steryl-ester acylhydrolase (MAR03733)
   cholesterol-ester-gamma-lin + H2O -> cholesterol + gamma-linolenate + H+  (endoplasmic reticulum)
   Genes: V3C99_014168
   Evidence: PMID 11230747, 8112342

153. Acyl-CoA:cholesterol O-acyltransferase (MAR03675)
   cholesterol + dihomo-gamma-linolenoyl-CoA -> cholesterol-ester-dihomo-gamma + CoA  (endoplasmic reticulum)
   Genes: V3C99_004758

154. Steryl-ester acylhydrolase (MAR03734)
   cholesterol-ester-dihomo-gamma + H2O -> cholesterol + dihomo-gamma-linolenate + H+  (endoplasmic reticulum)
   Genes: V3C99_014168

155. Acyl-CoA:cholesterol O-acyltransferase (MAR03676)
   arachidonyl-CoA + cholesterol -> cholesterol-ester-arach + CoA  (endoplasmic reticulum)
   Genes: V3C99_004758
   Evidence: PMID 2760547, 7822296, 9242919

156. Steryl-ester acylhydrolase (MAR03735)
   cholesterol-ester-arach + H2O -> arachidonate + cholesterol + H+  (endoplasmic reticulum)
   Genes: V3C99_014168
   Evidence: PMID 11230747, 8112342

157. Acyl-CoA:cholesterol O-acyltransferase (MAR03677)
   (7Z,10Z,13Z,16Z)-docosatetraenoyl-CoA + cholesterol -> cholesterol-ester-7,10,13,16-docosa + CoA  (endoplasmic reticulum)
   Genes: V3C99_004758

158. Steryl-ester acylhydrolase (MAR03736)
   cholesterol-ester-7,10,13,16-docosa + H2O -> adrenic acid + cholesterol + H+  (endoplasmic reticulum)
   Genes: V3C99_014168

159. Acyl-CoA:cholesterol O-acyltransferase (MAR03678)
   (9Z,12Z,15Z,18Z)-tetracosatetraenoyl-CoA + cholesterol -> cholesterol-ester-9,12,15,18-tetraco + CoA  (endoplasmic reticulum)
   Genes: V3C99_004758

160. Steryl-ester acylhydrolase (MAR03737)
   cholesterol-ester-9,12,15,18-tetraco + H2O -> (9Z,12Z,15Z,18Z)-TTA + cholesterol + H+  (endoplasmic reticulum)
   Genes: V3C99_014168

161. Acyl-CoA:cholesterol O-acyltransferase (MAR03679)
   (6Z,9Z,12Z,15Z,18Z)-tetracosapentaenoyl-CoA + cholesterol -> cholesterol-ester-6,9,12,15,18-tetraco + CoA  (endoplasmic reticulum)
   Genes: V3C99_004758

162. Steryl-ester acylhydrolase (MAR03738)
   cholesterol-ester-6,9,12,15,18-tetraco + H2O -> (6Z,9Z,12Z,15Z,18Z)-TPA + cholesterol + H+  (endoplasmic reticulum)
   Genes: V3C99_014168

163. Acyl-CoA:cholesterol O-acyltransferase (MAR03680)
   (4Z,7Z,10Z,13Z,16Z)-docosapentaenoyl-CoA + cholesterol -> cholesterol-ester-4,7,10,13,16-docosa + CoA  (endoplasmic reticulum)
   Genes: V3C99_004758

164. Steryl-ester acylhydrolase (MAR03739)
   cholesterol-ester-4,7,10,13,16-docosa + H2O -> (4Z,7Z,10Z,13Z,16Z)-DPA + cholesterol + H+  (endoplasmic reticulum)
   Genes: V3C99_014168

165. Acyl-CoA:cholesterol O-acyltransferase (MAR03681)
   (11Z,14Z)-eicosadienoyl-CoA + cholesterol -> cholesterol-ester-11,14-eicosa + CoA  (endoplasmic reticulum)
   Genes: V3C99_004758

166. Steryl-ester acylhydrolase (MAR03740)
   cholesterol-ester-11,14-eicosa + H2O -> (11Z,14Z)-eicosadienoic acid + cholesterol + H+  (endoplasmic reticulum)
   Genes: V3C99_014168

167. Acyl-CoA:cholesterol O-acyltransferase (MAR03682)
   (13Z,16Z)-docosadienoyl-CoA + cholesterol -> cholesterol-ester-13,16-docosa + CoA  (endoplasmic reticulum)
   Genes: V3C99_004758

168. Steryl-ester acylhydrolase (MAR03741)
   cholesterol-ester-13,16-docosa + H2O -> (13Z,16Z)-docosadienoic acid + cholesterol + H+  (endoplasmic reticulum)
   Genes: V3C99_014168

169. Acyl-CoA:cholesterol O-acyltransferase (MAR03683)
   10,13,16-docosatrienoyl-CoA + cholesterol -> cholesterol-ester-10,13,16-docosa + CoA  (endoplasmic reticulum)
   Genes: V3C99_004758

170. Steryl-ester acylhydrolase (MAR03742)
   cholesterol-ester-10,13,16-docosa + H2O -> 10,13,16-docosatriynoic acid + cholesterol + H+  (endoplasmic reticulum)
   Genes: V3C99_014168

171. Steryl-ester acylhydrolase (MAR03539)
   cholesterol-ester-tridec + H2O -> cholesterol + H+ + tridecylic acid  (lysosome)
   Genes: V3C99_014168

172. Steryl-ester acylhydrolase (MAR03544)
   cholesterol-ester-penta + H2O -> cholesterol + H+ + pentadecylic acid  (lysosome)
   Genes: V3C99_014168

173. Steryl-ester acylhydrolase (MAR03545)
   cholesterol-ester-palm + H2O -> cholesterol + H+ + palmitate  (lysosome)
   Genes: V3C99_014168
   Evidence: PMID 11230747, 8112342

174. Steryl-ester acylhydrolase (MAR03547)
   cholesterol-ester-palmn + H2O -> cholesterol + H+ + palmitolate  (lysosome)
   Genes: V3C99_014168

175. Steryl-ester acylhydrolase (MAR03551)
   cholesterol-ester-stea + H2O -> cholesterol + H+ + stearate  (lysosome)
   Genes: V3C99_014168
   Evidence: PMID 11230747, 8112342

176. Steryl-ester acylhydrolase (MAR03552)
   cholesterol-ester-ol + H2O -> cholesterol + H+ + oleate  (lysosome)
   Genes: V3C99_014168
   Evidence: PMID 11230747, 8112342

177. Steryl-ester acylhydrolase (MAR03558)
   cholesterol-ester-nanode + H2O -> cholesterol + H+ + nonadecylic acid  (lysosome)
   Genes: V3C99_014168

178. Steryl-ester acylhydrolase (MAR03569)
   cholesterol-ester-trico + H2O -> cholesterol + H+ + tricosanoic acid  (lysosome)
   Genes: V3C99_014168

179. Steryl-ester acylhydrolase (MAR03570)
   cholesterol-ester-tetraco + H2O -> cholesterol + H+ + lignocerate  (lysosome)
   Genes: V3C99_014168